One subsystem of EMBL GEMs Chryseobacterium soldanellicola DSM 17072, a genome-scale metabolic model of Chryseobacterium soldanellicola DSM 17072: 6 reactions and 1 gene.
The model file names no subsystems; reactions are grouped by the subsystem or pathway that their identifiers have in BiGG, VMH, KEGG or MetaCyc, so a group may be only a fragment of its pathway.

- 4-Hydroxybenzoate + H+ + NADPH + O2 -> H2O + NADP+ + 3,4-Dihydroxybenzoate in the cytosol. 4 hydroxybenzoate NADPHoxygen oxidoreductase  3 hydroxylating (EC 1.14.13.33), no gene assigned.
- O2 + 3,4-Dihydroxybenzoate -> 2 H+ + Cis,cis-Butadiene-1,2,4-tricarboxylate in the cytosol. Protocatechuate 3 4 dioxygenase (EC 1.13.11.3), no gene assigned.
- H+ + Cis,cis-Butadiene-1,2,4-tricarboxylate -> 4-Carboxymuconolactone in the cytosol. MUCCY kt (EC 5.5.1.2), no gene assigned.
- H+ + 4-Carboxymuconolactone -> CO2 + 5-Oxo-4,5-dihydrofuran-2-acetate in the cytosol. 4CMLCL kt (EC 4.1.1.44), no gene assigned.
- H2O + 5-Oxo-4,5-dihydrofuran-2-acetate -> H+ + 3-Oxoadipate in the cytosol. 3-oxoadipate enol-lactone hydrolase (EC 3.1.1.24), encoded by WP_089756690.1.
- Succinyl-CoA + 3-Oxoadipate -> 3-Oxoadipyl-CoA + Succinate in the cytosol. 3-oxoadipate CoA-transferase (EC 2.8.3.6), no gene assigned.

Subsystem: Aromatic Compounds Degradation, B Ketoadipate pathway